Siroheme biosynthesis in Novosphingobium chloroacetimidivorans

Class: Porphyrin-containing compound metabolism. Proteins placed by automatic annotation (unreviewed entries).

Sub-pathway: sirohydrochlorin from precorrin-2
Step 1 of 1: precorrin-2 dehydrogenase (EC 1.3.1.76). Genes: HNO88_001775 (A0A7W7K905)
  precorrin-2 + NAD(+) = sirohydrochlorin + NADH + 2 H(+) [RHEA:15613]

Not placed at a step:
Other members. Genes: HNO88_003333 (A0A7W7KCH6), HNO88_003541 (A0A7W7KDC1)
